Selenocysteinyl-tRNA(Sec) biosynthesis in Acidihalobacter ferrooxydans

Class: Aminoacyl-tRNA biosynthesis. Proteins placed by automatic annotation (unreviewed entries).

Sub-pathway: L-seryl-tRNA(Sec) from L-serine and tRNA(Sec)
Step 1 of 1: serine--tRNA ligase (EC 6.1.1.11). Genes: serS (BW247_08985, A0A1P8ULJ2)
  tRNA(Sec) + L-serine + ATP = L-seryl-tRNA(Sec) + AMP + diphosphate + H(+) [RHEA:42580]
  tRNA(Ser) + L-serine + ATP = L-seryl-tRNA(Ser) + AMP + diphosphate + H(+) [RHEA:12292]
